EMBL GEMs Piscirickettsia litoralis Y2: Purine and Pyrimidine Biosynthesis
Organism: Piscirickettsia litoralis Y2
22 reactions and 17 genes.
The model file names no subsystems; reactions are grouped by the subsystem or pathway that their identifiers have in BiGG, VMH, KEGG or MetaCyc, so a group may be only a fragment of its pathway.

1. Adenylosuccinate synthase (ADSS), EC 6.3.4.4
   L-Aspartate + GTP + IMP → N6-(1,2-Dicarboxyethyl)-AMP + GDP + 2 H+ + Phosphate  (cytosol)
   Genes: WP_069311867.1

2. Adenylsuccinate lyase (ADSL1r), EC 4.3.2.2
   N6-(1,2-Dicarboxyethyl)-AMP ⇌ AMP + Fumarate  (cytosol)
   Genes: WP_069312293.1

3. Adenylosuccinate lyase (ADSL2r), EC 4.3.2.2
   (S)-2-[5-Amino-1-(5-phospho-D-ribosyl)imidazole-4-carboxamido]succinate ⇌ 5-Amino-1-(5-Phospho-D-ribosyl)imidazole-4-carboxamide + Fumarate  (cytosol)
   Genes: WP_069312293.1

4. Phosphoribosylaminoimidazolecarboxamide formyltransferase (AICART), EC 2.1.2.3
   10-Formyltetrahydrofolate + 5-Amino-1-(5-Phospho-D-ribosyl)imidazole-4-carboxamide ⇌ 5-Formamido-1-(5-phospho-D-ribosyl)imidazole-4-carboxamide + 5,6,7,8-Tetrahydrofolate  (cytosol)
   Genes: WP_069313021.1

5. IMP cyclohydrolase (IMPC), EC 3.5.4.10
   H2O + IMP ⇌ 5-Formamido-1-(5-phospho-D-ribosyl)imidazole-4-carboxamide  (cytosol)
   Genes: WP_069313021.1

6. Phosphoribosylglycinamide formyltransferase (GARFT), EC 2.1.2.2
   10-Formyltetrahydrofolate + N1-(5-Phospho-D-ribosyl)glycinamide ⇌ N2-Formyl-N1-(5-phospho-D-ribosyl)glycinamide + H+ + 5,6,7,8-Tetrahydrofolate  (cytosol)
   Genes: WP_069313303.1

7. Phosphoribosylformylglycinamidine synthase (PRFGS), EC 6.3.5.3
   ATP + N2-Formyl-N1-(5-phospho-D-ribosyl)glycinamide + L-Glutamine + H2O → ADP + 2-(Formamido)-N1-(5-phospho-D-ribosyl)acetamidine + L-Glutamate + H+ + Phosphate  (cytosol)

8. Phosphoribosylaminoimidazole synthase (PRAIS), EC 6.3.3.1
   ATP + 2-(Formamido)-N1-(5-phospho-D-ribosyl)acetamidine → ADP + 5-amino-1-(5-phospho-D-ribosyl)imidazole + 2 H+ + Phosphate  (cytosol)
   Genes: WP_069313302.1

9. Aspartate carbamoyltransferase (ASPCT), EC 2.1.3.2
   L-Aspartate + Carbamoyl phosphate → N-Carbamoyl-L-aspartate + H+ + Phosphate  (cytosol)
   Genes: WP_069313453.1

10. Dihydroorotase (DHORTS), EC 3.5.2.3
   (S)-Dihydroorotate + H2O ⇌ N-Carbamoyl-L-aspartate + H+  (cytosol)
   Genes: WP_069312084.1

11. CTP synthase (glutamine) (CTPS2), EC 6.3.4.2
   ATP + L-Glutamine + H2O + UTP → ADP + CTP + L-Glutamate + 2 H+ + Phosphate  (cytosol)
   Genes: WP_069311820.1

12. Dihydoorotic acid dehydrogenase (quinone8) (DHORD2)
   (S)-Dihydroorotate + Ubiquinone-8 → Orotate + Ubiquinol-8  (cytosol)
   Genes: WP_069313285.1

13. Orotate phosphoribosyltransferase (ORPT), EC 2.4.2.10
   Orotidine 5'-phosphate + Diphosphate ⇌ Orotate + 5-Phospho-alpha-D-ribose 1-diphosphate  (cytosol)
   Genes: WP_069313452.1

14. Glutamine phosphoribosyldiphosphate amidotransferase (GLUPRT), EC 2.4.2.14
   L-Glutamine + H2O + 5-Phospho-alpha-D-ribose 1-diphosphate → L-Glutamate + Diphosphate + 5-Phospho-beta-D-ribosylamine  (cytosol)

15. Phosphoribosylglycinamide synthase (PRAGSr), EC 6.3.4.13
   ATP + Glycine + 5-Phospho-beta-D-ribosylamine ⇌ ADP + N1-(5-Phospho-D-ribosyl)glycinamide + H+ + Phosphate  (cytosol)
   Genes: WP_069313863.1

16. GAR transformylase-T (GART), EC 2.1.2.-
   ATP + Formate + N1-(5-Phospho-D-ribosyl)glycinamide → ADP + N2-Formyl-N1-(5-phospho-D-ribosyl)glycinamide + H+ + Phosphate  (cytosol)
   Genes: WP_069311994.1

17. Dihydroorotic acid (menaquinone-8) (DHORD5)
   (S)-Dihydroorotate + Menaquinone 8 → Menaquinol 8 + Orotate  (cytosol)
   Genes: WP_069313285.1

18. Dihydoorotic acid dehydrogenase  irreversible (DHORDi), EC 1.3.99.11
   (S)-Dihydroorotate + O2 → Hydrogen peroxide + Orotate  (cytosol)
   Genes: WP_069313285.1

19. IMP dehydrogenase (IMPD), EC 1.1.1.205
   H2O + IMP + NAD+ → H+ + NADH + Xanthosine 5'-phosphate  (cytosol)
   Genes: WP_069311650.1 or WP_069312216.1 or WP_069313446.1

20. GMP synthase (GMPS2), EC 6.3.5.2
   ATP + L-Glutamine + H2O + Xanthosine 5'-phosphate → AMP + L-Glutamate + GMP + 2 H+ + Diphosphate  (cytosol)
   Genes: WP_069312215.1

21. Orotidine-5'-phosphate decarboxylase (OMPDC), EC 4.1.1.23
   H+ + Orotidine 5'-phosphate → CO2 + UMP  (cytosol)
   Genes: WP_069313452.1

22. Phosphoribosylaminoimidazolesuccinocarboxamide synthase (PRASCSi), EC 6.3.2.6
   5-amino-1-(5-phospho-D-ribosyl)imidazole-4-carboxylate + L-Aspartate + ATP → (S)-2-[5-Amino-1-(5-phospho-D-ribosyl)imidazole-4-carboxamido]succinate + ADP + H+ + Phosphate  (cytosol)
   Genes: WP_069313634.1

Genes: WP_069312293.1, WP_069311867.1, WP_069313021.1, WP_069313453.1, WP_069311820.1, WP_069313285.1, WP_069312084.1, WP_069313303.1, WP_069311994.1, WP_069312215.1, WP_069311650.1, WP_069312216.1, WP_069313446.1, WP_069313452.1, WP_069313863.1, WP_069313302.1, WP_069313634.1